Organism: Zhongshania aliphaticivorans. Proteins placed by automatic annotation (unreviewed entries).

Sub-pathway: AMP from IMP
Step 1 of 2: adenylosuccinate synthase (EC 6.3.4.4). Genes: purA (IHBHHGIJ_00369, A0A5S9MXU0)
  IMP + L-aspartate + GTP = N(6)-(1,2-dicarboxyethyl)-AMP + GDP + phosphate + 2 H(+) [RHEA:15753]
Step 2 of 2: adenylosuccinate lyase (EC 4.3.2.2). Genes: purB (IHBHHGIJ_01614, A0A5S9NWG5)
  N(6)-(1,2-dicarboxyethyl)-AMP = fumarate + AMP [RHEA:16853]
  (2S)-2-[5-amino-1-(5-phospho-beta-D-ribosyl)imidazole-4-carboxamido]succinate = 5-amino-1-(5-phospho-beta-D-ribosyl)imidazole-4-carboxamide + fumarate [RHEA:23920]

Pathway: AMP biosynthesis via de novo pathway (purine metabolism) in Zhongshania aliphaticivorans.
